Gut microbiome atlas model msp_0448: Glycerolipid metabolism
Organism: unclassified Lachnospiraceae (metagenomic species pangenome msp_0448)
14 reactions.
The model file names no subsystems; reactions are grouped by the subsystem or pathway that their identifiers have in BiGG, VMH, KEGG or MetaCyc, so a group may be only a fragment of its pathway.

- NADH + H+ + D-Glyceraldehyde → NAD + Glycerol in the cytosol. Glycerol:NAD+ oxidoreductase (EC 1.1.1.1, 1.1.1.2, 1.1.1.21, 1.1.1.72), no gene assigned.
- ATP + Glycerol → ADP + Glycerol-3-phosphate in the cytosol. ATP:glycerol 3-phosphotransferase (EC 2.7.1.30), no gene assigned.
- Glycerol-3-phosphate + Acyl-CoA → CoA + 1-Acyl-sn-glycerol 3-phosphate in the cytosol. acyl-CoA:sn-glycerol-3-phosphate 1-O-acyltransferase (EC 2.3.1.15), no gene assigned.
- 1-Acyl-sn-glycerol 3-phosphate + Acyl-CoA → CoA + 1,2-diacyl-sn-glycerol 3-phosphate in the cytosol. 1-acylglycerol-3-phosphate O-acyltransferase (EC 2.3.1.51), no gene assigned.
- Glycerol → H2O + 3-Hydroxypropanal in the cytosol. Glycerol hydro-lyase (EC 4.2.1.30), no gene assigned.
- NADPH + H+ + D-Glyceraldehyde → NADP + Glycerol in the cytosol. Glycerol:NADP+ oxidoreductase (EC 1.1.1.1, 1.1.1.2, 1.1.1.21, 1.1.1.72), no gene assigned.
- H2O + NAD + D-Glyceraldehyde → NADH + 2 H+ + Glycerate in the cytosol. D-Glyceraldehyde:NAD+ oxidoreductase (EC 1.2.1.3), no gene assigned.
- H2O + DGDG → Galactose + MGDG in the cytosol. Digalactosyl-diacylglycerol galactohydrolase (EC 3.2.1.22), no gene assigned.
- H2O + Glyceride → Carboxylic acid + H+ + Glycerol in the cytosol. Glycerol-ester acylhydrolase (EC 3.1.1.23, 3.1.1.79), no gene assigned.
- ATP + 1,2-Diacyl-sn-glycerol → ADP + 1,2-diacyl-sn-glycerol 3-phosphate in the cytosol. ATP:1,2-diacylglycerol 3-phosphotransferase (EC 2.7.1.107), no gene assigned.
- H2O + 1,2-Diacyl-sn-glycerol → Carboxylic acid + H+ + Glyceride in the cytosol. 1,2-Diacyl-sn-glycerol acylhydrolase (EC 3.1.1.3, 3.1.1.79), no gene assigned.
- UDP-glucose + 1,2-Diacyl-sn-glycerol ⇌ UDP + Glcbeta1->3acyl2Gro in the cytosol. UDPglucose:1,2-diacylglycerol 3-D-glucosyltransferase (EC 2.4.1.157), no gene assigned.
- UDP-glucose + Glcbeta1->3acyl2Gro ⇌ UDP + Diglucosyl-diacylglycerol in the cytosol. Diglucosyl diacylglycerol synthase (EC 2.4.1.-), no gene assigned.
- Phosphatidylglycerol + Diglucosyl-diacylglycerol ⇌ 1,2-Diacyl-sn-glycerol + Glycerophosphoglycoglycerolipid in the cytosol. Phosphatidylglycerol:membrane-derived-oligosaccharide-D-glucose (EC 2.7.8.20), no gene assigned.